Organism: Brumimicrobium oceani. Proteins placed by automatic annotation (unreviewed entries).

Member: apolipoprotein N-acyltransferase (EC 2.3.1.269). Genes: lnt (DIT68_04560, A0A2U2XFH0)
  N-terminal S-1,2-diacyl-sn-glyceryl-L-cysteinyl-[lipoprotein] + a glycerophospholipid = N-acyl-S-1,2-diacyl-sn-glyceryl-L-cysteinyl-[lipoprotein] + a 2-acyl-sn-glycero-3-phospholipid + H(+) [RHEA:48228]

Pathway: lipoprotein biosynthesis (N-acyl transfer) (protein modification) in Brumimicrobium oceani.
